# Redox homeostasis > controlled reactive oxygen generation > xanthine dehydrogenase

Organism: Petunia axillaris
Source: MapMan bin assignment (PLAZA 5.0)

Genes assigned to this bin (1):
- Peaxi162Scf01427g00007

Identifier: 10.1.2
Parent bin: Redox homeostasis > controlled reactive oxygen generation
